Pathway: Tyrosine metabolism - Nocardioides seonyuensis
KEGG pathway nsn00350
Organism: Nocardioides seonyuensis (Prokaryotes > Bacteria > Actinomycetota > Nocardioides)
The steps and any description are KEGG's general ones. This genome's genes are matched to them by orthology.
Only part of this genome's gene assignments is listed here.
Class: Metabolism > Amino acid metabolism

[Tyrosine degradation, tyrosine => homogentisate (module M00044, partly present)]
1) L-Tyrosine <=> 3-(4-Hydroxyphenyl)pyruvate. L-Tyrosine + 2-Oxoglutarate <=> 3-(4-Hydroxyphenyl)pyruvate + L-Glutamate (R00734, EC 2.6.1.9). Catalysed by histidinol-phosphate aminotransferase: EXE58_09320, EXE58_14795, EXE58_19170.
2) 3-(4-Hydroxyphenyl)pyruvate => Homogentisate. 3-(4-Hydroxyphenyl)pyruvate + Oxygen <=> Homogentisate + CO2 (R02521, EC 1.13.11.27). Catalysed by 4-hydroxyphenylpyruvate dioxygenase: hppD (EXE58_02155).
3) Homogentisate => 4-Maleylacetoacetate. Homogentisate + Oxygen <=> 4-Maleylacetoacetate (R02519, EC 1.13.11.5). Catalysed by homogentisate 1,2-dioxygenase: EXE58_04925.
4) 4-Maleylacetoacetate => 4-Fumarylacetoacetate. Reaction R03181.
5) 4-Fumarylacetoacetate => Acetoacetate + Fumarate. Acetoacetate + Fumarate <=> 4-Fumarylacetoacetate + H2O (R01364, EC 3.7.1.2). Catalysed by fumarylacetoacetase: fahA (EXE58_04935).

[Further reactions]
3,4-Dihydroxy-L-phenylalanine => Dopamine. 3,4-Dihydroxy-L-phenylalanine <=> Dopamine + CO2 (R02080, EC 4.1.1.28). Catalysed by aromatic-L-amino-acid/L-tryptophan decarboxylase: EXE58_17855.
L-Tyrosine => Tyramine. L-Tyrosine <=> Tyramine + CO2 (R00736, EC 4.1.1.28). Catalysed by aromatic-L-amino-acid/L-tryptophan decarboxylase: EXE58_17855.
Maleylpyruvate <=> 3-Fumarylpyruvate (R03868, EC 5.2.1.4). Catalysed by maleylpyruvate isomerase: EXE58_18225.
Succinate semialdehyde => Succinate. Succinate semialdehyde + NAD+ + H2O <=> Succinate + NADH + H+ (R00713, EC 1.2.1.16). Catalysed by succinate-semialdehyde dehydrogenase / glutarate-semialdehyde dehydrogenase: EXE58_05850, EXE58_12265.
Succinate semialdehyde => Succinate. Succinate semialdehyde + NADP+ + H2O <=> Succinate + NADPH + H+ (R00714, EC 1.2.1.16, 1.2.1.79). Catalysed by succinate-semialdehyde dehydrogenase / glutarate-semialdehyde dehydrogenase: EXE58_05850, EXE58_12265.
